Enterobactin biosynthesis in Pseudoalteromonas denitrificans DSM 6059

Class: Siderophore biosynthesis. Proteins placed by automatic annotation (unreviewed entries).

Member. Genes: SAMN02745724_03701 (A0A1I1Q143)
  apo-[aryl-carrier protein] + CoA = holo-[aryl-carrier protein] + adenosine 3',5'-bisphosphate + H(+) [RHEA:48404]
  apo-[peptidyl-carrier protein] + CoA = holo-[peptidyl-carrier protein] + adenosine 3',5'-bisphosphate + H(+) [RHEA:46228]
